Organism: Wolinella succinogenes DSM 1740, genome GCF_000196135.1 (Campylobacterota); 32 of 33 orthologous groups of one pathway present.

- RplA, Ribosomal protein L1 (COG0081): WS_RS02300 (WP_011138404.1, 234 aa)
- RplB, Ribosomal protein L2 (COG0090): WS_RS08070 (WP_011139523.1, 275 aa)
- RplC, Ribosomal protein L3 (COG0087): WS_RS08085 (WP_011139526.1, 192 aa)
- RplD, Ribosomal protein L4 (COG0088): WS_RS08080 (WP_011139525.1, 204 aa)
- RplE, Ribosomal protein L5 (COG0094): WS_RS08025 (WP_011139515.1, 184 aa)
- RplF, Ribosomal protein L6P/L9E (COG0097): WS_RS08015 (WP_011139513.1, 178 aa)
- RplI, Ribosomal protein L9 (COG0359): WS_RS06205 (WP_011139159.1, 150 aa)
- RplJ, Ribosomal protein L10 (COG0244): WS_RS02305 (WP_011138405.1, 160 aa)
- RplK, Ribosomal protein L11 (COG0080): WS_RS02295 (WP_011138403.1, 141 aa)
- RplL, Ribosomal protein L7/L12 (COG0222): WS_RS02310 (WP_011138406.1, 124 aa)
- RplM, Ribosomal protein L13 (COG0102): WS_RS10080 (WP_129545409.1, 137 aa)
- RplN, Ribosomal protein L14 (COG0093): WS_RS08035 (WP_011139517.1, 122 aa)
- RplO, Ribosomal protein L15 (COG0200): WS_RS08000 (WP_011139510.1, 133 aa)
- RplP, Ribosomal protein L16/L10AE (COG0197): WS_RS08050 (WP_011139519.1, 141 aa)
- RplQ, Ribosomal protein L17 (COG0203): WS_RS07960 (WP_011139502.1, 116 aa)
- RplR, Ribosomal protein L18 (COG0256): WS_RS08010 (WP_011139512.1, 118 aa)
- RplS, Ribosomal protein L19 (COG0335): WS_RS02705 (WP_011138486.1, 118 aa)
- RplT, Ribosomal protein L20 (COG0292): WS_RS03960 (WP_011138733.1, 117 aa)
- RplU, Ribosomal protein L21 (COG0261): WS_RS02475 (WP_011138440.1, 103 aa)
- RplV, Ribosomal protein L22 (COG0091): WS_RS08060 (WP_011139521.1, 109 aa)
- RplW, Ribosomal protein L23 (COG0089): WS_RS08075 (WP_011139524.1, 93 aa)
- RplX, Ribosomal protein L24 (COG0198): WS_RS08030 (WP_041571873.1, 76 aa)
- RplY, Ribosomal protein L25 (general stress protein Ctc) (COG1825): WS_RS09805 (WP_011139860.1, 178 aa)
- RpmA, Ribosomal protein L27 (COG0211): WS_RS02480 (WP_011138441.1, 85 aa)
- RpmB, Ribosomal protein L28 (COG0227): WS_RS01635 (WP_011138278.1, 62 aa)
- RpmC, Ribosomal protein L29 (COG0255): WS_RS08045 (WP_011138201.1, 62 aa)
- RpmE, Ribosomal protein L31 (COG0254): WS_RS02175 (WP_011138386.1, 67 aa)
- RpmF, Ribosomal protein L32 (COG0333): WS_RS09355 (WP_041571908.1, 51 aa)
- RpmG, Ribosomal protein L33 (COG0267): WS_RS02275 (WP_041571701.1, 52 aa)
- RpmH, Ribosomal protein L34 (COG0230): WS_RS10845 (WP_081454374.1, 44 aa)
- RpmI, Ribosomal protein L35 (COG0291): WS_RS03955 (WP_011138732.1, 64 aa)
- RpmJ, Ribosomal protein L36 (COG0257): WS_RS10865 (WP_081454389.1, 37 aa)
Not found in this genome: RpmD (COG1841)

Pathway or system: Ribosome 50S subunit.
